Organism: Boechera stricta
Source: BstrictaCyc enzyme list, placed on PMN pathways by enzyme name (computationally predicted pathway/genome database)

Reactions in order:
1. a very-long-chain 2,3,4-saturated fatty acyl CoA + malonyl-CoA => a very-long-chain 3-oxoacyl-CoA + CO2 + coenzyme A (EC 2.3.1.199)
   enzyme: very-long-chain 3-ketoacyl-CoA synthase, encoded by Bostr.10273s0229, Bostr.3288s0148, Bostr.7867s1540, Bostr.7867s0258, Bostr.18351s0094, Bostr.7867s1310, Bostr.7867s1311, Bostr.18351s0002, Bostr.7867s1277, Bostr.18351s0095, Bostr.2128s0173, Bostr.29268s0011, Bostr.7128s0547, Bostr.27991s0057, Bostr.15774s0037, Bostr.2570s0011, Bostr.2570s0013, Bostr.25993s0093, Bostr.26675s0333, Bostr.26959s0038, Bostr.25219s0186, Bostr.9017s0025, Bostr.6864s0028, Bostr.12659s0411, Bostr.13129s0504, Bostr.3148s0094, Bostr.26326s0030, Bostr.19424s0250, Bostr.5325s0034
2. a very-long-chain 3-oxoacyl-CoA + NADPH + H+ => a very-long-chain (3R)-3-hydroxyacyl-CoA + NADP+ (EC 1.1.1.330)
   enzyme: very-long-chain 3-oxoacyl-CoA reductase, encoded by Bostr.15697s0036, Bostr.7867s0212, Bostr.29223s0018, Bostr.6251s0016, Bostr.15774s0152, Bostr.25463s0180, Bostr.12948s0001, Bostr.26959s0137, Bostr.23794s0327, Bostr.6864s0190
3. a very-long-chain (3R)-3-hydroxyacyl-CoA => a very-long-chain (2E)-2-enoyl-CoA + H2O (EC 4.2.1.134)
   enzyme: very-long-chain 3-hydroxyacyl-CoA dehydratase, encoded by Bostr.13175s0051, Bostr.26833s0260
4. a very-long-chain (2E)-2-enoyl-CoA + NADPH + H+ => a very-long-chain 2,3,4-saturated fatty acyl CoA + NADP+ (EC 1.3.1.93)
   enzyme: very-long-chain enoyl-CoA reductase, encoded by Bostr.0697s0148

Genes (42): Bostr.10273s0229, Bostr.3288s0148, Bostr.7867s1540, Bostr.7867s0258, Bostr.18351s0094, Bostr.7867s1310, Bostr.7867s1311, Bostr.18351s0002, Bostr.7867s1277, Bostr.18351s0095, Bostr.2128s0173, Bostr.29268s0011, Bostr.7128s0547, Bostr.27991s0057, Bostr.15774s0037, Bostr.2570s0011, Bostr.2570s0013, Bostr.25993s0093, Bostr.26675s0333, Bostr.26959s0038, Bostr.25219s0186, Bostr.9017s0025, Bostr.6864s0028, Bostr.12659s0411, Bostr.13129s0504, Bostr.3148s0094, Bostr.26326s0030, Bostr.19424s0250, Bostr.5325s0034, Bostr.15697s0036, Bostr.7867s0212, Bostr.29223s0018, Bostr.6251s0016, Bostr.15774s0152, Bostr.25463s0180, Bostr.12948s0001, Bostr.26959s0137, Bostr.23794s0327, Bostr.6864s0190, Bostr.13175s0051, Bostr.26833s0260, Bostr.0697s0148

This is the pathway very long chain fatty acid biosynthesis I

Identifier: PWY-5080
Synonyms: VLCFAs biosynthesis I; VLCFAs biosynthesis
Pathway class: Fatty Acid Biosynthesis
Evidence in the reference record: computational

Summary (from the reference record of this pathway):
A significant amount of the fatty acids synthesized in animals by the cytosolic enzyme complex fatty acid synthase (FAS) or taken up by the diet are further elongated into very long chain fatty acids (VLCFAs), which are at least 22 carbons in length. VLCFAs are also important in plants, where they are the main constituents of hydrophobic polymers (such as cuticular waxes, seed oils and membrane sphigolipids) that prevent dessication at the leaf surface and provide stability to pollen grains [PMID 15277688]. VLCFAs are synthesized in the endoplasmic reticulum by sequential addition of C2 moieties from malonyl-CoA to preformed C18 acyl groups derived from the de novo fatty acid biosynthesis pathway. Each elongation cycle is composed of 4 reactions, similar to that of de novo fatty acid biosynthesis, condensation of a long-chain acyl-CoA and malonyl-CoA to form a 3-oxoacyl-CoA, reduction to a 3-hydroxyacyl-CoA, dehydration to a trans-2,3-dehydroacyl-CoA, and a final reduction to yield a chain-elongated fatty acyl-CoA [PMID 16564093]. Unlike in de novo fatty acid biosynthesis, malonyl-CoA rather than a malonyl-[acp] is used in the condensing reaction. The elongation cycle is catalyzed by a membrane-bound enzyme complex, the elongase [PMID 10907783], which is composed of four enzymes, 3-ketoacyl-CoA synthase or condensing enzyme [PMID 11341960], 3-ketoacyl-CoA reductase, 3-hydroxyacyl-CoA dehydratase and enoyl-CoA reductase [PMID 15829606]. Substrate and tissue specificity of VLCFAs elongation is determined by the condensing enzyme, which catalyzes the rate-limiting reaction. Both saturated and unsaturated fatty acids are elongated via this pathway. Both NADPH and NADH were shown used as the effective reducing power in the two reduction steps, however in many reported cases NADPH is the 'preferred' reductant (reviewed in [PMID 8190743] and [PMID 16564093]).
